Disease: Tessadori-van Haaften Neurodevelopmental Syndrome 3
Species: Mus musculus
Database: Rat Genome Database disease ontology annotations
Description: Characterized by global developmental delay with poor overall growth, impaired intellectual development, and speech difficulties. caused by heterozygous mutation in the H4C5 gene on chromosome 6p21.
Identifier: DOID:9003069
Synonyms: TEVANED3
Parent terms: is a Tessadori-van Haaften Neurodevelopmental Syndrome
Evidence codes: ISO sequence orthology

Genes annotated directly (1):
- H4c9 (H4 clustered histone 9): ISO from OMIM; ISO from ClinVar PMID:25741868
